Syntrophotalea acetylenivorans SFB93

Carbohydrate-active enzymes of this genome, by CAZy family (locus or protein name [GenBank protein]).
Taxonomy ID: 1842532
Lineage: cellular organisms; Bacteria; Pseudomonadati; Thermodesulfobacteriota; Desulfuromonadia; Desulfuromonadales; Syntrophotaleaceae; Syntrophotalea
Glycoside Hydrolases (GH) in 10 proteins; GlycosylTransferases (GT) in 36 proteins; Polysaccharide Lyases (PL) in 4 proteins; Carbohydrate Esterases (CE) in 2 proteins; Carbohydrate-Binding Modules (CBM) in 4 proteins

GH3
  A7E78_01765 [APG26698.1]
GH13
  A7E78_12450 [APG28582.1]
GH23
  A7E78_02625 [APG26839.1]
GH23+CBM50+CBM50+CBM50
  A7E78_00490 [APG26476.1]
GH57
  A7E78_12460 [APG29131.1]
GH77
  A7E78_11605 [APG28437.1]
GH102
  A7E78_02925 [APG26881.1]
GH103
  A7E78_00920 [APG28954.1]
GHnc
  A7E78_05705 [APG27379.1]
  A7E78_05170 [APG29028.1]
GT2
  A7E78_01305 [APG26616.1]
  A7E78_01480 [APG26647.1]
  A7E78_03505 [APG26979.1]
  A7E78_00295 [APG26439.1]
  A7E78_03520 [APG26982.1]
  A7E78_01400 [APG26633.1]
GT4
  A7E78_01550 (fragment) [APG26660.1]
  A7E78_00525 [APG28946.1]
  A7E78_09185 [APG27996.1]
  A7E78_01405 [APG26634.1]
  A7E78_03285 [APG26940.1]
  A7E78_00340 [APG26448.1]
  A7E78_10740 [APG28281.1]
  A7E78_01580 [APG26666.1]
  A7E78_10925 [APG28316.1]
  A7E78_03525 [APG26983.1]
  A7E78_01575 [APG26665.1]
  A7E78_03295 [APG26942.1]
  A7E78_00365 [APG26453.1]
  A7E78_00345 [APG26449.1]
  A7E78_13050 [APG28678.1]
GT5
  A7E78_12445 [APG28581.1]
GT9
  A7E78_01395 [APG26632.1]
  A7E78_01390 [APG28965.1]
GT19
  A7E78_01370 [APG28964.1]
GT20
  A7E78_09180 [APG27995.1]
GT28
  A7E78_14180 [APG28877.1]
GT30
  A7E78_01380 [APG26630.1]
GT35
  A7E78_03630 (fragment) [APG27001.1]
GT51
  A7E78_12475 [APG29132.1]
  A7E78_10250 [APG28194.1]
  A7E78_05110 [APG27274.1]
GT119
  A7E78_14175 [APG28876.1]
  A7E78_05865 [APG27408.1]
GT121
  A7E78_00305 [APG26441.1]
GTnc
  A7E78_11840 (fragment) [APG28473.1]
PL1
  A7E78_03310 (fragment) [APG26945.1]
  A7E78_03305 [APG26944.1]
  A7E78_03320 (fragment) [APG29006.1]
PLnc
  A7E78_03270 [APG26938.1]
CE4
  A7E78_11645 (fragment) [APG28443.1]
CE11
  A7E78_07025 [APG27611.1]
CBM50
  A7E78_05900 [APG27414.1]
  A7E78_08345 [APG27843.1]
  A7E78_02485 [APG26819.1]